Serine biosynthesis in Streptobacillus moniliformis DSM 12112

Genome GCF_000024565.1 (Fusobacteriota); 1 of 4 orthologous groups present.

- SerB, Phosphoserine phosphatase (COG0560; EC 3.1.3.3): SMON_RS03000 (WP_012858613.1, 241 aa), SMON_RS05725 (WP_012859135.1, 318 aa), SMON_RS07355 (WP_012859422.1, 200 aa)
  (1) O-phospho-L-serine + H2O = L-serine + phosphate. (2) O-phospho-D-serine + H2O = D-serine + phosphate
Not found in this genome: SerA (COG0111), SerC (COG1932), GlyA (COG0112)
